One subsystem of EMBL GEMs Geodermatophilus obscurus DSM 43160, a genome-scale metabolic model of Geodermatophilus obscurus DSM 43160: 7 reactions and 5 genes.
The model file names no subsystems; reactions are grouped by the subsystem or pathway that their identifiers have in BiGG, VMH, KEGG or MetaCyc, so a group may be only a fragment of its pathway.

1. 4 Hydroxyphenylpyruvateoxygen oxidoreductase, EC 1.13.11.27
   3-(4-Hydroxyphenyl)pyruvate + O2 => CO2 + Homogentisate  (cytosol)
   Genes: WP_012948068.1

2. Homogentisateoxygen 1 2 oxidoreductase  decyclizing, EC 1.13.11.5
   O2 + Homogentisate => H+ + 4 Maleylacetoacetate  (cytosol)

3. Maleylacetoacetate isomerase, EC 5.2.1.2
   4 Maleylacetoacetate => 4 Fumarylacetoacetate  (cytosol)

4. Fumarylacetoacetase, EC 3.7.1.2
   H2O + 4 Fumarylacetoacetate => Acetoacetate + Fumarate + H+  (cytosol)
   Genes: WP_012948058.1

5. 5 carboxymethyl 2 hydroxymuconate delta isomerase, EC 5.3.3.10
   5-Carboxymethyl-2-hydroxymuconate => 5-Carboxy-2-oxohept-3-enedioate  (cytosol)

6. 2-hydroxyhepta-2,4-diene-1,7-dioate isomerase
   2-Hydroxyhepta-2-4-dienedioate <=> 2-Oxohept-3-ene-1,7-dioate  (cytosol)
   Genes: WP_012949778.1 or WP_012950050.1

7. 2-oxo-hept-3-ene-1,7-dioate hydratase, EC 4.2.1.-
   H2O + 2-Oxohept-3-ene-1,7-dioate => 2,4-Dihydroxyhept-2-enedioate  (cytosol)
   Genes: WP_012949697.1

Subsystem: Tyrosine metabolism